Organism: Arabidopsis thaliana
Source: MapMan bin assignment (PLAZA 5.0)

Component (1):
- AT2G28130 (actin protein 2/3 complex subunit-like protein)

Component (1):
- SNI1 (negative regulator of systemic acquired resistance (SNI1))

MapMan bin: DNA damage response > homologous recombination repair (HR) > Smc5-Smc6 complex > NSE5-NSE6 subcomplex
Identifier: 14.3.6.3
Parent bin: DNA damage response > homologous recombination repair (HR) > Smc5-Smc6 complex
Child terms with annotated genes: DNA damage response > homologous recombination repair (HR) > Smc5-Smc6 complex > NSE5-NSE6 subcomplex > component NSE5 (1); DNA damage response > homologous recombination repair (HR) > Smc5-Smc6 complex > NSE5-NSE6 subcomplex > component NSE6/SNI1 (1)
